CUL5: predicted functional interactions
Reactome functional interaction network. Organism: Homo sapiens.

- CUL5 has a predicted functional interaction (classifier score) with AIMP2 (0.88), CDC34 (0.89), CUL1 (0.91), CUL2 (0.99), CUL3 (0.96), CUL4A (0.97), DCAF7 (0.91), DDB1 (0.92), KLHL15 (0.90), KLHL18 (0.90), NEDD4 (0.89), PCMTD1 (0.88), RAB40C (0.91), SAE1 (0.91), SKP1 (0.92), SOCS4 (0.93), SOCS7 (0.91), TRAF6 (0.91), UBE4A (0.91), VCP (0.89).